Organism: Pheucticus melanocephalus. Proteins placed by automatic annotation (unreviewed entries).

Member: protein xylosyltransferase (EC 2.4.2.26). Genes: Xylt1 (PHEMEL_R13821, A0A7K7DHJ6), Xylt2 (PHEMEL_R05419, A0A7K7DID9)
  L-seryl-[protein] + UDP-alpha-D-xylose = 3-O-(beta-D-xylosyl)-L-seryl-[protein] + UDP + H(+) [RHEA:50192]

Pathway: chondroitin sulfate biosynthesis (glycan metabolism) in Pheucticus melanocephalus.
